GMP biosynthesis in Williamsoniiplasma luminosum

Class: Purine metabolism. Proteins placed by automatic annotation (unreviewed entries).

Sub-pathway: GMP from XMP (L-Gln route)
Step 1 of 1: GMP synthase (glutamine-hydrolyzing) (EC 6.3.5.2). Genes: guaA (ELUMI_v1c06860, A0A2K8NW34)
  XMP + L-glutamine + ATP + H2O = GMP + L-glutamate + AMP + diphosphate + 2 H(+) [RHEA:11680]
